A KEGG organism pathway
Organism: Prunus persica (peach) (Eukaryotes > Plants > Eudicots > Rose family)
Projected from a reference pathway through KEGG orthologs, so not all of it need apply to this organism.

Reactions
- Pelargonidin => Pelargonidin 3-O-glucoside. Pelargonidin + UDP-glucose <=> Pelargonidin 3-O-glucoside + UDP (R06534, EC 2.4.1.115). Catalysed by anthocyanidin 3-O-glucosyltransferase: 18785045, 18791494.
- Cyanidin => Cyanidin 3-O-glucoside. Cyanidin + UDP-glucose <=> Cyanidin 3-O-glucoside + UDP (R06535, EC 2.4.1.115). Catalysed by anthocyanidin 3-O-glucosyltransferase: 18785045, 18791494.
- Delphinidin => Delphinidin 3-O-glucoside. Delphinidin + UDP-glucose <=> Delphinidin 3-O-glucoside + UDP (R06536, EC 2.4.1.115). Catalysed by anthocyanidin 3-O-glucosyltransferase: 18785045, 18791494.

This pathway is Anthocyanin biosynthesis - Prunus persica (peach).
KEGG pathway pper00942
Class: Metabolism > Biosynthesis of other secondary metabolites

Anthocyanidins (aglycones) and anthocyanins (glycosides) are common plant pigments and belong to a structural subclass of flavonoids characterized by a 2-phenylbenzopyrylium unit. They are derived along the flavonoid modification pathways and further separated into three types, pelargonidin, cyanidin, and delphinidin, due to the different number of hydroxyl groups in the phenyl group.
